CTP biosynthesis via de novo pathway in Actinocrinis puniceicyclus

Class: Pyrimidine metabolism. Proteins placed by automatic annotation (unreviewed entries).

Sub-pathway: UDP from UMP (UMPK route)
Step 1 of 1: UMP kinase (EC 2.7.4.22). Genes: pyrH (KGA66_07265, A0A8J7WNT4)
  UMP + ATP = UDP + ADP [RHEA:24400]

Sub-pathway: CTP from UDP
Step 2 of 2: CTP synthase (glutamine hydrolyzing) (EC 6.3.4.2). Genes: pyrG (KGA66_16625, A0A8J7WT30)
  UTP + L-glutamine + ATP + H2O = CTP + L-glutamate + ADP + phosphate + 2 H(+) [RHEA:26426]
  L-glutamine + H2O = L-glutamate + NH4(+) [RHEA:15889]
  UTP + NH4(+) + ATP = CTP + ADP + phosphate + 2 H(+) [RHEA:16597]
